Citric acid cycle in Bacteroides uniformis ERR2230139
Subsystem of AGORA2 Bacteroides uniformis ERR2230139, a genome-scale metabolic model of Bacteroides uniformis ERR2230139, version 2.01. It holds 16 reactions and 14 genes.

reaction | equation | compartment | EC | gene rule | PMID
ACONTa: aconitase (half-reaction A, Citrate hydro-lyase) | Citrate <=> cis-Aconitate + Water | cytosol | 4.2.1.3 | unknown gene and ERR2230139.contigs.RAST.CDS.3463 | -
ACONTb: aconitase (half-reaction B, Isocitrate hydro-lyase) | cis-Aconitate + Water <=> Isocitrate | cytosol | 4.2.1.3 | ERR2230139.contigs.RAST.CDS.3463 and unknown gene | -
ICDHx: isocitrate dehydrogenase NAD | Isocitrate + Nicotinamide adenine dinucleotide <=> 2-Oxoglutarate + Carbon dioxide + Nicotinamide adenine dinucleotide - reduced | cytosol | 1.1.1.41 | - | -
ICDHyr: isocitrate dehydrogenase (NADP) | Isocitrate + Nicotinamide adenine dinucleotide phosphate <=> 2-Oxoglutarate + Carbon dioxide + Nicotinamide adenine dinucleotide phosphate - reduced | cytosol | 1.1.1.42 | - | -
OOR2r: 2-oxoglutarate synthase (rev) | Carbon dioxide + Reduced ferredoxin + Succinyl-CoA <=> 2-Oxoglutarate + Coenzyme A + Oxidized ferredoxin + proton | cytosol | 1.2.7.3 | (ERR2230139.contigs.RAST.CDS.3848 or ERR2230139.contigs.RAST.CDS.1220) or ERR2230139.contigs.RAST.CDS.1223 or (ERR2230139.contigs.RAST.CDS.1222 or ERR2230139.contigs.RAST.CDS.3847) or ERR2230139.contigs.RAST.CDS.1219 | -
OAASr: Oxaloacetate synthase, reversible | Citrate + Coenzyme A + proton <=> Acetyl-CoA + Water + Oxaloacetate | cytosol | 2.3.3.1, 2.3.3.3, 4.1.3.7 | ERR2230139.contigs.RAST.CDS.3461 | -
MDH: Malate Dehydrogenase | L-malate + Nicotinamide adenine dinucleotide <=> proton + Nicotinamide adenine dinucleotide - reduced + Oxaloacetate | cytosol | 1.1.1.299, 1.1.1.37 | ERR2230139.contigs.RAST.CDS.1953 or ERR2230139.contigs.RAST.CDS.4159 | -
PPCKr: phosphoenolpyruvate carboxykinase | ATP + Oxaloacetate <=> ADP + Carbon dioxide + Phosphoenolpyruvate | cytosol | 4.1.1.49 | ERR2230139.contigs.RAST.CDS.3839 | -
SUCD4: succinate dehyrdogenase | Flavin adenine dinucleotide reduced + Ubiquinone-8 <=> Flavin adenine dinucleotide oxidized + Ubiquinol-8 | cytosol | 1.3.99.1 | ERR2230139.contigs.RAST.CDS.3750 and ERR2230139.contigs.RAST.CDS.3749 | -
FRD2: fumarate reductase | Fumarate + Menaquinol 8 => Menaquinone 8 + Succinate | cytosol | 1.3.99.1 | ERR2230139.contigs.RAST.CDS.3750 or (ERR2230139.contigs.RAST.CDS.3749 and ERR2230139.contigs.RAST.CDS.3750) | -
SUCD1: succinate dehydrogenase | Flavin adenine dinucleotide oxidized + Succinate <=> Flavin adenine dinucleotide reduced + Fumarate | cytosol | 1.3.5.2 | ERR2230139.contigs.RAST.CDS.3749 and ERR2230139.contigs.RAST.CDS.3750 and unknown gene | -
FRD3: fumarate reductase | 2-Demethylmenaquinol 8 + Fumarate => 2-Demethylmenaquinone 8 + Succinate | cytosol | 1.3.99.1 | ERR2230139.contigs.RAST.CDS.3750 or (ERR2230139.contigs.RAST.CDS.3749 and ERR2230139.contigs.RAST.CDS.3750) | -
SUCDi: succinate dehydrogenase (irreversible) | Ubiquinone-8 + Succinate => Fumarate + Ubiquinol-8 | cytosol | 1.3.5.2 | ERR2230139.contigs.RAST.CDS.3750 or (ERR2230139.contigs.RAST.CDS.3750 and ERR2230139.contigs.RAST.CDS.3749) | -
FRD7: fumarate reductase | Fumarate + Ubiquinol-8 => Ubiquinone-8 + Succinate | cytosol | 1.3.99.1 | - | -
SUCOAS: succinyl-CoA synthetase (ADP-forming) | ATP + Coenzyme A + Succinate <=> ADP + hydrogenphosphate + Succinyl-CoA | cytosol | 6.2.1.5 | - | -
FUM: Fumarase | Fumarate + Water <=> L-malate | cytosol | 4.2.1.2 | ERR2230139.contigs.RAST.CDS.2076 | -